Fatty acid biosynthesis in Wohlfahrtiimonas chitiniclastica SH04

Class: Lipid metabolism. Proteins placed by automatic annotation (unreviewed entries).

Member: enoyl-[acyl-carrier-protein] reductase (NADH) (EC 1.3.1.9); trans-2-enoyl-CoA reductase (NAD(+)) (EC 1.3.1.44). Genes: fabV (F387_01571, L8XXC4)
  a 2,3-saturated acyl-[ACP] + NAD(+) = a (2E)-enoyl-[ACP] + NADH + H(+) [RHEA:10240]
  a 2,3-saturated acyl-CoA + NAD(+) = a (2E)-enoyl-CoA + NADH + H(+) [RHEA:18177]
Member: beta-ketoacyl-[acyl-carrier-protein] synthase III (EC 2.3.1.180). Genes: fabH (F387_00552, L8Y1C8)
  malonyl-[ACP] + acetyl-CoA + H(+) = 3-oxobutanoyl-[ACP] + CO2 + CoA [RHEA:12080]
Member: 3-hydroxyacyl-[acyl-carrier-protein] dehydratase (EC 4.2.1.59); trans-2-decenoyl-[acyl-carrier-protein] isomerase (EC 5.3.3.14). Genes: fabA (F387_00661, L8XVK6)
  a (3R)-hydroxyacyl-[ACP] = a (2E)-enoyl-[ACP] + H2O [RHEA:13097]
  (3R)-hydroxydecanoyl-[ACP] = (2E)-decenoyl-[ACP] + H2O [RHEA:41860]
  (2E)-decenoyl-[ACP] = (3Z)-decenoyl-[ACP] [RHEA:23568]
Member: 3-oxoacyl-[acyl-carrier-protein] reductase (EC 1.1.1.100). Genes: F387_00371 (L8XW48)
  a (3R)-hydroxyacyl-[ACP] + NADP(+) = a 3-oxoacyl-[ACP] + NADPH + H(+) [RHEA:17397]
Member: beta-ketoacyl-[acyl-carrier-protein] synthase I (EC 2.3.1.41). Genes: F387_00662 (L8XV80)
  a fatty acyl-[ACP] + malonyl-[ACP] + H(+) = a 3-oxoacyl-[ACP] + holo-[ACP] + CO2 [RHEA:22836]
  (3Z)-decenoyl-[ACP] + malonyl-[ACP] + H(+) = 3-oxo-(5Z)-dodecenoyl-[ACP] + holo-[ACP] + CO2 [RHEA:54940]
Member: beta-ketoacyl-[acyl-carrier-protein] synthase I (EC 2.3.1.41); beta-ketoacyl-[acyl-carrier-protein] synthase II (EC 2.3.1.179). Genes: F387_00369 (L8XZG3)
  a fatty acyl-[ACP] + malonyl-[ACP] + H(+) = a 3-oxoacyl-[ACP] + holo-[ACP] + CO2 [RHEA:22836]
  (9Z)-hexadecenoyl-[ACP] + malonyl-[ACP] + H(+) = 3-oxo-(11Z)-octadecenoyl-[ACP] + holo-[ACP] + CO2 [RHEA:55040]
Other members. Genes: F387_01656 (L8XU60), F387_00781 (L8XVY4), F387_00778 (L8XZ05), acpP (F387_00370, L8Y0V9)
